One subsystem of EMBL GEMs Lonsdalea quercina subsp quercina ATCC 29281, a genome-scale metabolic model of Lonsdalea quercina subsp quercina ATCC 29281: 7 reactions and 2 genes.
The model file names no subsystems; reactions are grouped by the subsystem or pathway that their identifiers have in BiGG, VMH, KEGG or MetaCyc, so a group may be only a fragment of its pathway.

reaction | equation | compartment | EC | gene rule | PMID
FMN dependent monooxygenase  ethanesulfonate | O2 + Ethanesulfonate + Flavin mononucleotide reduced → Acetaldehyde + FMN + H+ + H2O + Sulfite | cytosol | - | ssuD | -
Sulfite reductase  NADPH2 | 4 H+ + 3 NADPH + Sulfite → 3 H2O + Hydrogen sulfide + 3 NADP+ | cytosol | 1.8.1.2 | BLU64_RS02340 | -
FmnRD dependent monooxygenase  methanesulfonate | Methanesulfonate + O2 + Flavin mononucleotide reduced → Formaldehyde + FMN + H+ + H2O + Sulfite | cytosol | - | ssuD | -
FMN dependent monooxygenase  butanesulfonate | O2 + Butanesulfonate + Flavin mononucleotide reduced → Butanal + FMN + H+ + H2O + Sulfite | cytosol | - | ssuD | -
FMN dependent monooxygenase  taurine | O2 + Taurine + Flavin mononucleotide reduced → FMN + H+ + H2O + Sulfite + Aminoacetaldehyde | cytosol | - | ssuD | -
FMN dependent monooxygenase  sulfoacetate | O2 + Flavin mononucleotide reduced + Sulfoacetate → FMN + Glyoxylate + H+ + H2O + Sulfite | cytosol | - | ssuD | -
FMN dependent monooxygenase  isethionate | O2 + Flavin mononucleotide reduced + Isethionate → FMN + Glycolaldehyde + H+ + H2O + Sulfite | cytosol | - | ssuD | -

Subsystem: Phosphate and sulfur